geranylgeranyl diphosphate biosynthesis

Organism: Dioscorea rotundata
Source: DrotundataCyc enzyme list, placed on PMN pathways by enzyme name (computationally predicted pathway/genome database)

Identifier: PWY-5120
Synonyms: GGPP biosynthesis
Pathway class: Geranylgeranyl Diphosphate Biosynthesis
Part of: superpathway of phylloquinol biosynthesis; superpathway of geranylgeranyldiphosphate biosynthesis I (via mevalonate); superpathway of geranylgeranyl diphosphate biosynthesis II (via MEP)
Linked pathways: (2E,6E)-farnesyl diphosphate -> trans, trans-farnesyl diphosphate biosynthesis
Evidence in the reference record: computational

Summary (from the reference record of this pathway):
General Information: Geranylgeranyl pyrophosphate (GGPP) is a crucial compound involved in the biosynthesis of a variety of terpenoids including chlorophylls, carotenoids, tocopherols, plastoquinones, and the plant hormones gibberellin and abscisic acid [PMID 12427975]. Moreover, GGPP is also used in posttranslational modifications of proteins (geranylgeranylation) which is important for membrane adhesion as well as the function of some proteins [PMID 11500541, 16183844]. In plants, GGPP is synthesized in two compartments at least: the cytosol and plastids. In both these compartments the formation of GGPP from isopentenyl pyrophosphate (IPP) and dimethylallyl pyrophosphate (DMAPP) is achieved through the same sequence of reactions, but the origin of the IPP and DMAPP differs. In the plastid, these compounds come from the methylerythritol phosphate pathway I whereas in the cytosol, they come from the mevalonate pathway I. The metabolic fate of GGPP also differs in the two compartments. Cytosolic GGPP is primarily used for protein geranylgeranylation whereas plastidic GGPP is used as an input into many important metabolic pathways [PMID 12427975].

Reactions in order:
1. (2E,6E)-farnesyl diphosphate + 3-methylbut-3-en-1-yl diphosphate => geranylgeranyl diphosphate + diphosphate (EC 2.5.1.29; FARNESYLTRANSTRANSFERASE-RXN)
   enzyme: geranylgeranyl diphosphate synthase, encoded by DRNTG_25417, DRNTG_25418, DRNTG_21247, DRNTG_27080, DRNTG_04618, DRNTG_04619

Genes (6): DRNTG_25417, DRNTG_25418, DRNTG_21247, DRNTG_27080, DRNTG_04618, DRNTG_04619
